# Folate biosynthesis - Terrisporobacter glycolicus
KEGG pathway tgc00790
Organism: Terrisporobacter glycolicus (Prokaryotes > Bacteria > Clostridia > Terrisporobacter)
The steps and any description are KEGG's general ones. This genome's genes are matched to them by orthology.
Only part of this genome's gene assignments is listed here.
Class: Metabolism > Metabolism of cofactors and vitamins

[Tetrahydrofolate biosynthesis, GTP => THF (module M00126, partly present)]
1. GTP => Formamidopyrimidine nucleoside triphosphate. GTP + H2O <=> Formamidopyrimidine nucleoside triphosphate (R00428, EC 3.5.4.16). Catalysed by GTP cyclohydrolase IA: folE (L0P85_05040).
2. Formamidopyrimidine nucleoside triphosphate => 2,5-Diaminopyrimidine nucleoside triphosphate. Formamidopyrimidine nucleoside triphosphate + H2O <=> 2,5-Diaminopyrimidine nucleoside triphosphate + Formate (R05046, EC 3.5.4.16). Catalysed by GTP cyclohydrolase IA: folE.
3. 2,5-Diaminopyrimidine nucleoside triphosphate <=> 2,5-Diamino-6-(5'-triphosphoryl-3',4'-trihydroxy-2'-oxopentyl)-amino-4-oxopyrimidine (R05048, EC 3.5.4.16). Catalysed by GTP cyclohydrolase IA: folE.
4. 2,5-Diamino-6-(5'-triphosphoryl-3',4'-trihydroxy-2'-oxopentyl)-amino-4-oxopyrimidine => 7,8-Dihydroneopterin 3'-triphosphate. 7,8-Dihydroneopterin 3'-triphosphate + H2O <=> 2,5-Diamino-6-(5'-triphosphoryl-3',4'-trihydroxy-2'-oxopentyl)-amino-4-oxopyrimidine (R04639, EC 3.5.4.16). Catalysed by GTP cyclohydrolase IA: folE.
5. 7,8-Dihydroneopterin 3'-triphosphate => Dihydroneopterin phosphate. Reaction R04638.
6. Dihydroneopterin phosphate => 7,8-Dihydroneopterin. Reaction R04621.
7. 7,8-Dihydroneopterin => 6-(Hydroxymethyl)-7,8-dihydropterin. 7,8-Dihydroneopterin <=> Glycolaldehyde + 6-(Hydroxymethyl)-7,8-dihydropterin (R03504, EC 4.1.2.25). Catalysed by 7,8-dihydroneopterin aldolase/epimerase/oxygenase: folB (L0P85_05050).
8. 6-(Hydroxymethyl)-7,8-dihydropterin => 6-Hydroxymethyl-7,8-dihydropterin diphosphate. ATP + 6-(Hydroxymethyl)-7,8-dihydropterin <=> AMP + 6-Hydroxymethyl-7,8-dihydropterin diphosphate (R03503, EC 2.7.6.3). Catalysed by 2-amino-4-hydroxy-6-hydroxymethyldihydropteridine diphosphokinase: folK (L0P85_05055).
9. From the product of step 7: 6-(Hydroxymethyl)-7,8-dihydropterin => Dihydropteroate. 6-(Hydroxymethyl)-7,8-dihydropterin + 4-Aminobenzoate <=> Dihydropteroate + H2O (R03066, EC 2.5.1.15). Catalysed by dihydropteroate synthase: folP (L0P85_05045).
10. From the product of step 8: 6-Hydroxymethyl-7,8-dihydropterin diphosphate => Dihydropteroate. 6-Hydroxymethyl-7,8-dihydropterin diphosphate + 4-Aminobenzoate <=> Diphosphate + Dihydropteroate (R03067, EC 2.5.1.15). Catalysed by dihydropteroate synthase: folP.
11. Dihydropteroate => Dihydrofolate. ATP + Dihydropteroate + L-Glutamate <=> ADP + Orthophosphate + Dihydrofolate (R02237, EC 6.3.2.12, 6.3.2.17). Catalysed by dihydrofolate synthase / folylpolyglutamate synthase: L0P85_01005.
12. Dihydrofolate <=> Tetrahydrofolate. Reaction R00936 or R00939.

[Molybdenum cofactor biosynthesis, GTP => molybdenum cofactor (module M00880, partly present)]
1. GTP => (8S)-3',8-Cyclo-7,8-dihydroguanosine 5'-triphosphate. GTP + S-Adenosyl-L-methionine + Reduced acceptor <=> (8S)-3',8-Cyclo-7,8-dihydroguanosine 5'-triphosphate + 5'-Deoxyadenosine + L-Methionine + Acceptor (R09394, EC 4.1.99.22). Catalysed by GTP 3',8-cyclase: moaA (L0P85_00590), moaA (L0P85_10630).
2. (8S)-3',8-Cyclo-7,8-dihydroguanosine 5'-triphosphate => Precursor Z. (8S)-3',8-Cyclo-7,8-dihydroguanosine 5'-triphosphate + H2O <=> Precursor Z + Diphosphate (R11372, EC 4.6.1.17). Catalysed by cyclic pyranopterin monophosphate synthase: moaC (L0P85_05645).
3. Precursor Z => Molybdopterin. Reaction R09395.
4. Molybdopterin => Adenylated molybdopterin. ATP + Molybdopterin <=> Diphosphate + Adenylated molybdopterin (R09726, EC 2.7.7.75). Catalysed by molybdopterin adenylyltransferase: L0P85_00600.
5. Adenylated molybdopterin => Molybdoenzyme molybdenum cofactor. Adenylated molybdopterin + Molybdate <=> Molybdoenzyme molybdenum cofactor + AMP + H2O (R09735, EC 2.10.1.1). Catalysed by molybdopterin molybdotransferase: L0P85_00580.

[Further reactions]
* GTP => 2,5-Diamino-6-(5-phospho-D-ribosylamino)pyrimidin-4(3H)-one. GTP + 4 H2O <=> Formate + 2,5-Diamino-6-(5-phospho-D-ribosylamino)pyrimidin-4(3H)-one + 2 Orthophosphate (R00425, EC 3.5.4.25). Catalysed by 3,4-dihydroxy 2-butanone 4-phosphate synthase / GTP cyclohydrolase II: L0P85_19165.
* 7,8-Dihydroneopterin => 7,8-Dihydroxanthopterin. 7,8-Dihydroneopterin + Oxygen <=> 7,8-Dihydroxanthopterin + Formate + Glycolaldehyde (R11037, EC 1.13.11.81). Catalysed by 7,8-dihydroneopterin aldolase/epimerase/oxygenase: folB.
* 7,8-Dihydroneopterin <=> 7,8-Dihydromonapterin (R11073, EC 5.1.99.8). Catalysed by 7,8-dihydroneopterin aldolase/epimerase/oxygenase: folB.
* 4-(beta-D-Ribofuranosyl)aniline 5'-phosphate + 6-Hydroxymethyl-7,8-dihydropterin diphosphate => N-[(7,8-Dihydropterin-6-yl)methyl]-4-(beta-D-ribofuranosyl)aniline 5'-phosphate. 6-Hydroxymethyl-7,8-dihydropterin diphosphate + 4-(beta-D-Ribofuranosyl)aniline 5'-phosphate <=> N-[(7,8-Dihydropterin-6-yl)methyl]-4-(beta-D-ribofuranosyl)aniline 5'-phosphate + Diphosphate (R10339, EC 2.5.1.105). Catalysed by 7,8-dihydropterin-6-yl-methyl-4-(beta-D-ribofuranosyl)aminobenzene 5'-phosphate synthase: L0P85_09920.
* Tetrahydrofolate <=> THF-L-glutamate. ATP + Tetrahydrofolate + L-Glutamate <=> ADP + Orthophosphate + THF-L-glutamate (R00942, EC 6.3.2.17). Catalysed by dihydrofolate synthase / folylpolyglutamate synthase: L0P85_01005.
* Molybdoenzyme molybdenum cofactor => Guanylyl molybdenum cofactor. Molybdoenzyme molybdenum cofactor + GTP <=> Guanylyl molybdenum cofactor + Diphosphate (R11581, EC 2.7.7.77). Catalysed by molybdenum cofactor guanylyltransferase: L0P85_00575.
* Chorismate => 4-Amino-4-deoxychorismate. Chorismate + L-Glutamine <=> 4-Amino-4-deoxychorismate + L-Glutamate (R01716, EC 2.6.1.85). Catalysed by para-aminobenzoate synthetase component II: L0P85_11425; para-aminobenzoate synthetase component I: pabB (L0P85_11420).
* THF-polyglutamate <=> THF-polyglutamate. ATP + THF-polyglutamate(n) + L-Glutamate <=> ADP + Orthophosphate + THF-polyglutamate(n+1) (R04241, EC 6.3.2.17). Catalysed by dihydrofolate synthase / folylpolyglutamate synthase: L0P85_01005.
